Protoporphyrin-IX biosynthesis in Streptomyces cacaoi

Class: Porphyrin-containing compound metabolism. Proteins placed by automatic annotation (unreviewed entries).

Sub-pathway: 5-aminolevulinate from L-glutamyl-tRNA(Glu)
Step 1 of 2: glutamyl-tRNA reductase (EC 1.2.1.70). Genes: hemA (SCA03_11220, A0A4Y3QTM2)
  (S)-4-amino-5-oxopentanoate + tRNA(Glu) + NADP(+) = L-glutamyl-tRNA(Glu) + NADPH + H(+) [RHEA:12344]
Step 2 of 2: glutamate-1-semialdehyde 2,1-aminomutase (EC 5.4.3.8). Genes: hemL (SCA03_11360, A0A4Y3QTC4)
  (S)-4-amino-5-oxopentanoate = 5-aminolevulinate [RHEA:14265]

Sub-pathway: coproporphyrinogen-III from 5-aminolevulinate
Step 1 of 4: porphobilinogen synthase (EC 4.2.1.24). Genes: hemB (SCA03_11250, A0A4Y3QT31)
  2 5-aminolevulinate = porphobilinogen + 2 H2O + H(+) [RHEA:24064]
Step 4 of 4: uroporphyrinogen decarboxylase (EC 4.1.1.37). Genes: hemE (SCA03_58380, A0A4Y3R9A3)
  uroporphyrinogen III + 4 H(+) = coproporphyrinogen III + 4 CO2 [RHEA:19865]
